# Valine, leucine and isoleucine degradation - Planococcus rifietoensis
KEGG pathway prt00280
Organism: Planococcus rifietoensis (Prokaryotes > Bacteria > Bacilli > Planococcus)
Genes are placed on KEGG's reference pathway by orthology. The organism may not use every step.
Class: Metabolism > Amino acid metabolism

Leucine degradation, leucine => acetoacetate + acetyl-CoA (module M00036, partly present):
Step 1: L-Leucine <=> 4-Methyl-2-oxopentanoate. L-Leucine + 2-Oxoglutarate <=> 4-Methyl-2-oxopentanoate + L-Glutamate (R01090, EC 2.6.1.42). Catalysed by branched-chain amino acid aminotransferase: AUC31_09690, AUC31_10805.
Step 2: 4-Methyl-2-oxopentanoate + Enzyme N6-(lipoyl)lysine => [Dihydrolipoyllysine-residue (2-methylpropanoyl)transferase] S-(3-methylbutanoyl)dihydrolipoyllysine. 4-Methyl-2-oxopentanoate + Thiamin diphosphate <=> 3-Methyl-1-hydroxybutyl-ThPP + CO2 (R07601, EC 1.2.4.4). Catalysed by 2-oxoisovalerate dehydrogenase E1 component subunit alpha: AUC31_02270; 2-oxoisovalerate dehydrogenase E1 component subunit beta: AUC31_02265. Then: 3-Methyl-1-hydroxybutyl-ThPP + Enzyme N6-(lipoyl)lysine <=> [Dihydrolipoyllysine-residue (2-methylpropanoyl)transferase] S-(3-methylbutanoyl)dihydrolipoyllysine + Thiamin diphosphate (R07602, EC 1.2.4.4). Catalysed by 2-oxoisovalerate dehydrogenase E1 component subunit alpha: AUC31_02270; 2-oxoisovalerate dehydrogenase E1 component subunit beta: AUC31_02265.
Step 3: [Dihydrolipoyllysine-residue (2-methylpropanoyl)transferase] S-(3-methylbutanoyl)dihydrolipoyllysine => 3-Methylbutanoyl-CoA + Enzyme N6-(dihydrolipoyl)lysine. 3-Methylbutanoyl-CoA + Enzyme N6-(dihydrolipoyl)lysine <=> CoA + [Dihydrolipoyllysine-residue (2-methylpropanoyl)transferase] S-(3-methylbutanoyl)dihydrolipoyllysine (R04097, EC 2.3.1.168). Catalysed by 2-oxoisovalerate dehydrogenase E2 component (dihydrolipoyl transacylase): AUC31_02260.
Step 4: Enzyme N6-(dihydrolipoyl)lysine => Enzyme N6-(lipoyl)lysine. Enzyme N6-(dihydrolipoyl)lysine + NAD+ <=> Enzyme N6-(lipoyl)lysine + NADH + H+ (R07618, EC 1.8.1.4). Catalysed by dihydrolipoyl dehydrogenase: AUC31_02110, AUC31_02275, AUC31_16745.
Step 5: From the product of step 3: 3-Methylbutanoyl-CoA => 3-Methylcrotonyl-CoA. 3-Methylbutanoyl-CoA + FAD <=> 3-Methylcrotonyl-CoA + FADH2 (R04095, EC 1.3.8.7). Catalysed by acyl-CoA dehydrogenase: AUC31_07835, AUC31_13145.
Step 6: 3-Methylcrotonyl-CoA => 3-Methylglutaconyl-CoA. Reaction R04138. No gene is listed for this step.
Step 7: 3-Methylglutaconyl-CoA <=> (S)-3-Hydroxy-3-methylglutaryl-CoA. Reaction R02085. No gene is listed for this step.
Step 8: (S)-3-Hydroxy-3-methylglutaryl-CoA => Acetoacetate. (S)-3-Hydroxy-3-methylglutaryl-CoA <=> Acetyl-CoA + Acetoacetate (R01360, EC 4.1.3.4). Catalysed by hydroxymethylglutaryl-CoA lyase: AUC31_00440, AUC31_11160.

Propanoyl-CoA metabolism, propanoyl-CoA => succinyl-CoA (module M00741, partly present):
Step 1: Propanoyl-CoA => (S)-Methylmalonyl-CoA. ATP + Propanoyl-CoA + HCO3- <=> ADP + Orthophosphate + (S)-Methylmalonyl-CoA (R01859, EC 6.4.1.3). Catalysed by propionyl-CoA carboxylase beta subunit: AUC31_02225.
Step 2: (S)-Methylmalonyl-CoA <=> (R)-Methylmalonyl-CoA. (R)-Methylmalonyl-CoA <=> (S)-Methylmalonyl-CoA (R02765, EC 5.1.99.1). Catalysed by methylmalonyl-CoA/ethylmalonyl-CoA epimerase: AUC31_02230.
Step 3: (R)-Methylmalonyl-CoA <=> Succinyl-CoA (R00833, EC 5.4.99.2). Catalysed by methylmalonyl-CoA mutase: AUC31_02250, AUC31_02255.

Further reactions:
L-Leucine <=> 4-Methyl-2-oxopentanoate. L-Leucine + H2O + NAD+ <=> 4-Methyl-2-oxopentanoate + Ammonia + NADH + H+ (R01088, EC 1.4.1.9). Catalysed by leucine dehydrogenase: AUC31_02285.
3-Methyl-2-oxobutanoic acid + Thiamin diphosphate => 2-Methyl-1-hydroxypropyl-ThPP. 3-Methyl-2-oxobutanoic acid + Thiamin diphosphate <=> 2-Methyl-1-hydroxypropyl-ThPP + CO2 (R07599, EC 1.2.4.4). Catalysed by 2-oxoisovalerate dehydrogenase E1 component subunit alpha: AUC31_02270; 2-oxoisovalerate dehydrogenase E1 component subunit beta: AUC31_02265.
2-Methyl-1-hydroxypropyl-ThPP + Enzyme N6-(lipoyl)lysine <=> [Dihydrolipoyllysine-residue (2-methylpropanoyl)transferase] S-(2-methylpropanoyl)dihydrolipoyllysine + Thiamin diphosphate (R07600, EC 1.2.4.4). Catalysed by 2-oxoisovalerate dehydrogenase E1 component subunit alpha: AUC31_02270; 2-oxoisovalerate dehydrogenase E1 component subunit beta: AUC31_02265.
(S)-3-Methyl-2-oxopentanoic acid + Thiamin diphosphate => 2-Methyl-1-hydroxybutyl-ThPP. (S)-3-Methyl-2-oxopentanoic acid + Thiamin diphosphate <=> 2-Methyl-1-hydroxybutyl-ThPP + CO2 (R07603, EC 1.2.4.4). Catalysed by 2-oxoisovalerate dehydrogenase E1 component subunit alpha: AUC31_02270; 2-oxoisovalerate dehydrogenase E1 component subunit beta: AUC31_02265.
Enzyme N6-(lipoyl)lysine + 2-Methyl-1-hydroxybutyl-ThPP => [Dihydrolipoyllysine-residue (2-methylpropanoyl)transferase] S-(2-methylbutanoyl)dihydrolipoyllysine + Thiamin diphosphate. 2-Methyl-1-hydroxybutyl-ThPP + Enzyme N6-(lipoyl)lysine <=> [Dihydrolipoyllysine-residue (2-methylpropanoyl)transferase] S-(2-methylbutanoyl)dihydrolipoyllysine + Thiamin diphosphate (R07604, EC 1.2.4.4). Catalysed by 2-oxoisovalerate dehydrogenase E1 component subunit alpha: AUC31_02270; 2-oxoisovalerate dehydrogenase E1 component subunit beta: AUC31_02265.
[Dihydrolipoyllysine-residue (2-methylpropanoyl)transferase] S-(2-methylbutanoyl)dihydrolipoyllysine => (S)-2-Methylbutanoyl-CoA + Enzyme N6-(dihydrolipoyl)lysine. (S)-2-Methylbutanoyl-CoA + Enzyme N6-(dihydrolipoyl)lysine <=> CoA + [Dihydrolipoyllysine-residue (2-methylpropanoyl)transferase] S-(2-methylbutanoyl)dihydrolipoyllysine (R03174, EC 2.3.1.168). Catalysed by 2-oxoisovalerate dehydrogenase E2 component (dihydrolipoyl transacylase): AUC31_02260.
(S)-2-Methylbutanoyl-CoA => 2-Methylbut-2-enoyl-CoA. (S)-2-Methylbutanoyl-CoA + Acceptor <=> 2-Methylbut-2-enoyl-CoA + Reduced acceptor (R03172, EC 1.3.8.1, 1.3.8.7). Catalysed by butyryl-CoA dehydrogenase: AUC31_13995; acyl-CoA dehydrogenase: AUC31_07835, AUC31_13145.
2-Methylacetoacetyl-CoA => Propanoyl-CoA + Acetyl-CoA. Propanoyl-CoA + Acetyl-CoA <=> CoA + 2-Methylacetoacetyl-CoA (R00927, EC 2.3.1.16). Catalysed by acetyl-CoA acyltransferase: AUC31_04340, AUC31_07845.
Acetyl-CoA <=> Acetoacetyl-CoA. 2 Acetyl-CoA <=> CoA + Acetoacetyl-CoA (R00238, EC 2.3.1.16, 2.3.1.9). Catalysed by acetyl-CoA C-acetyltransferase: AUC31_00445, AUC31_13980; acetyl-CoA acyltransferase: AUC31_04340, AUC31_07845.
[Dihydrolipoyllysine-residue (2-methylpropanoyl)transferase] S-(2-methylpropanoyl)dihydrolipoyllysine => 2-Methylpropanoyl-CoA + Enzyme N6-(dihydrolipoyl)lysine. 2-Methylpropanoyl-CoA + Enzyme N6-(dihydrolipoyl)lysine <=> CoA + [Dihydrolipoyllysine-residue (2-methylpropanoyl)transferase] S-(2-methylpropanoyl)dihydrolipoyllysine (R02662, EC 2.3.1.168). Catalysed by 2-oxoisovalerate dehydrogenase E2 component (dihydrolipoyl transacylase): AUC31_02260.
2-Methylpropanoyl-CoA => 2-Methylprop-2-enoyl-CoA. 2-Methylpropanoyl-CoA + Acceptor <=> 2-Methylprop-2-enoyl-CoA + Reduced acceptor (R02661, EC 1.3.8.1, 1.3.8.7). Catalysed by butyryl-CoA dehydrogenase: AUC31_13995; acyl-CoA dehydrogenase: AUC31_07835, AUC31_13145.
(S)-Methylmalonate semialdehyde => Methylmalonate. (S)-Methylmalonate semialdehyde + NAD+ + H2O <=> Methylmalonate + NADH + H+ (R03869, EC 1.2.1.3). Catalysed by aldehyde dehydrogenase (NAD+): AUC31_16535.
Acetoacetate <=> Acetoacetyl-CoA. Succinyl-CoA + Acetoacetate <=> Succinate + Acetoacetyl-CoA (R00410, EC 2.8.3.5). Catalysed by 3-oxoacid CoA-transferase subunit A: AUC31_03810; 3-oxoacid CoA-transferase subunit B: AUC31_03805.
L-Valine <=> 3-Methyl-2-oxobutanoic acid. L-Valine + 2-Oxoglutarate <=> 3-Methyl-2-oxobutanoic acid + L-Glutamate (R01214, EC 2.6.1.42). Catalysed by branched-chain amino acid aminotransferase: AUC31_09690, AUC31_10805.
L-Valine <=> 3-Methyl-2-oxobutanoic acid. L-Valine + H2O + NAD+ <=> 3-Methyl-2-oxobutanoic acid + Ammonia + NADH + H+ (R01434, EC 1.4.1.9). Catalysed by leucine dehydrogenase: AUC31_02285.
L-Isoleucine <=> (S)-3-Methyl-2-oxopentanoic acid. L-Isoleucine + 2-Oxoglutarate <=> (S)-3-Methyl-2-oxopentanoic acid + L-Glutamate (R02199, EC 2.6.1.42). Catalysed by branched-chain amino acid aminotransferase: AUC31_09690, AUC31_10805.
